L-alanine degradation II (to D-lactate)

Organism: Zea mays CML52
Source: MaizeGDB_E2P2_CML52 E2P2 pathway table (computationally predicted pathway/genome database)

Identifier: ALACAT2-PWY
Pathway class: L-alanine Degradation
Evidence in the reference record: computational

Summary (from the reference record of this pathway):
Summary from MetaCyc: Some anaerobic bacteria can ferment amino acids. [Clostridium] propionicum can ferment L-alanine as shown in this pathway and the associated pathway link. The amino group of L-alanine is transferred to 2-oxoglutarate, resulting in the formation of pyruvate and L-glutamate. 2-oxoglutarate is regenerated by NAD-dependent glutamate dehydrogenase, producing ammonia. pyruvate is reduced to (R)-lactate ((R)-lactate), which is subsequently reduced to propanoate. Pyruvate can also be oxidized to acetate and CO2 [PMID 6586495, 12603323, 11784332]. For information about the full pathway, see L-alanine fermentation to propanoate and acetate.

Reactions in order:
1. L-alanine + 2-oxoglutarate <=> pyruvate + L-glutamate (EC 2.6.1.2; ALANINE-AMINOTRANSFERASE-RXN)
   enzyme: alanine transaminase, encoded by Zm00019ab027930, Zm00019ab047220, Zm00019ab106230, Zm00019ab114760, Zm00019ab213550, Zm00019ab213560, Zm00019ab236410, Zm00019ab286260, Zm00019ab286320, Zm00019ab302050, Zm00019ab315470, Zm00019ab352190
2. L-glutamate + H2O + NAD+ => 2-oxoglutarate + ammonium + NADH + H+ (EC 1.4.1.2; GLUTAMATE-DEHYDROGENASE-RXN)
   enzyme: glutamate dehydrogenase, encoded by Zm00019ab058910
3. pyruvate + NADH + H+ <=> (R)-lactate + NAD+ (EC 1.1.1.28; DLACTDEHYDROGNAD-RXN)
   no enzyme is linked to this step in the database
   follows step 1

Genes (13): Zm00019ab027930, Zm00019ab047220, Zm00019ab106230, Zm00019ab114760, Zm00019ab213550, Zm00019ab213560, Zm00019ab236410, Zm00019ab286260, Zm00019ab286320, Zm00019ab302050, Zm00019ab315470, Zm00019ab352190, Zm00019ab058910
